Path2Models BMID000000142200: genome-scale metabolic model of Amphimedon queenslandica
Generated automatically from KEGG and MetaCyc with the SuBliMinaL Toolbox for the Path2Models project (PMID 24180668). The file also holds 1176 placeholder transport steps without genes, one for each metabolite, which are not listed.

The model has 1121 reactions, 2294 metabolites and 671 genes. Metabolites by compartment: intracellular 1131, extracellular 1130, biomass 33.
The model assigns no subsystems; reactions are grouped by the KEGG pathway of their KEGG reaction, so a group may be only a fragment of its pathway. Arrows are two-way because the pipeline did not curate directions.

Subsystems (reactions, genes):
- Purine metabolism: 85, 90
- Pyrimidine metabolism: 79, 71
- Arginine and proline metabolism: 39, 27
- Glycolysis / Gluconeogenesis: 37, 37
- Valine, leucine and isoleucine degradation: 34, 32
- Fatty acid degradation: 33, 26
- Fatty acid elongation: 32, 24
- Glycerophospholipid metabolism: 32, 35
- Glycine, serine and threonine metabolism: 29, 22
- Amino sugar and nucleotide sugar metabolism: 29, 27
- Biosynthesis of unsaturated fatty acids: 29, 18
- Inositol phosphate metabolism: 28, 32
- Sphingolipid metabolism: 27, 20
- Pyruvate metabolism: 25, 29
- Citrate cycle (TCA cycle): 25, 24
- Carbon fixation pathways in prokaryotes: 25, 42
- Steroid biosynthesis: 25, 16
- Cysteine and methionine metabolism: 25, 24
- Glutathione metabolism: 24, 28
- N-Glycan biosynthesis: 24, 29
- Alanine, aspartate and glutamate metabolism: 23, 17
- Aminoacyl-tRNA biosynthesis: 22, 31
- Metabolism of xenobiotics by cytochrome P450: 22, 13
- Pentose phosphate pathway: 21, 18
- Galactose metabolism: 21, 13
- Glyoxylate and dicarboxylate metabolism: 21, 22
- One carbon pool by folate: 21, 12
- Tryptophan metabolism: 20, 17
- Methane metabolism: 19, 27
- Fructose and mannose metabolism: 19, 16
- Propanoate metabolism: 19, 18
- Lysine degradation: 19, 26
- Drug metabolism - other enzymes: 19, 18
- Starch and sucrose metabolism: 18, 16
- Porphyrin and chlorophyll metabolism: 18, 18
- Carbon fixation in photosynthetic organisms: 16, 18
- Butanoate metabolism: 16, 23
- Terpenoid backbone biosynthesis: 16, 19
- beta-Alanine metabolism: 16, 15
- Folate biosynthesis: 16, 10
- Ubiquinone and other terpenoid-quinone biosynthesis: 15, 10
- Tyrosine metabolism: 15, 13
- Glycerolipid metabolism: 15, 23
- Reactions with no subsystem: 15, 21
- Fatty acid biosynthesis: 14, 14
- Pantothenate and CoA biosynthesis: 14, 11
- Vitamin B6 metabolism: 13, 5
- Ether lipid metabolism: 12, 10
- Valine, leucine and isoleucine biosynthesis: 11, 5
- Various types of N-glycan biosynthesis: 11, 18
- Arachidonic acid metabolism: 11, 12
- Other types of O-glycan biosynthesis: 10, 12
- Selenocompound metabolism: 10, 9
- Glycosaminoglycan degradation: 10, 9
- Nicotinate and nicotinamide metabolism: 10, 8
- Pentose and glucuronate interconversions: 9, 12
- Histidine metabolism: 9, 11
- Phenylalanine metabolism: 9, 11
- Glycosaminoglycan biosynthesis - heparan sulfate / heparin: 9, 9
- Phenylalanine, tyrosine and tryptophan biosynthesis: 8, 6
- Cyanoamino acid metabolism: 8, 6
- Ascorbate and aldarate metabolism: 7, 7
- Sulfur metabolism: 7, 5
- Taurine and hypotaurine metabolism: 7, 8
- Retinol metabolism: 7, 6
- Drug metabolism - cytochrome P450: 7, 11
- Lysine biosynthesis: 6, 4
- Glycosaminoglycan biosynthesis - chondroitin sulfate / dermatan sulfate: 6, 6
- alpha-Linolenic acid metabolism: 6, 5
- Primary bile acid biosynthesis: 6, 2
- Caffeine metabolism: 5, 2
- Nitrogen metabolism: 5, 2
- Lipoic acid metabolism: 5, 3
- Chloroalkane and chloroalkene degradation: 5, 4
- Synthesis and degradation of ketone bodies: 4, 5
- D-Glutamine and D-glutamate metabolism: 4, 2
- Glycosylphosphatidylinositol(GPI)-anchor biosynthesis: 4, 5
- Glycosphingolipid biosynthesis - ganglio series: 4, 2
- Riboflavin metabolism: 4, 5
- Biotin metabolism: 4, 2
- Steroid hormone biosynthesis: 4, 2
- Benzoate degradation: 3, 5
- Isoquinoline alkaloid biosynthesis: 3, 6
- Glucosinolate biosynthesis: 3, 1
- Mucin type O-Glycan biosynthesis: 3, 2
- Streptomycin biosynthesis: 3, 6
- Glycosphingolipid biosynthesis - globo series: 3, 4
- Thiamine metabolism: 3, 2
- Sesquiterpenoid and triterpenoid biosynthesis: 3, 2
- Phenylpropanoid biosynthesis: 3, 1
- Styrene degradation: 2, 2
- Tropane, piperidine and pyridine alkaloid biosynthesis: 2, 5
- Phosphonate and phosphinate metabolism: 2, 2
- Caprolactam degradation: 2, 3
- Aminobenzoate degradation: 1, 2
- Insect hormone biosynthesis: 1, 1
- Novobiocin biosynthesis: 1, 5
- Linoleic acid metabolism: 1, 2
- Carotenoid biosynthesis: 1, 1

Biomass reaction BIOMASS_REACTION: glycine + L-tyrosine zwitterion + L-aspartate(1-) + L-lysinium(1+) + L-threonine zwitterion + L-isoleucine zwitterion + L-leucine zwitterion + L-valine zwitterion + L-argininium(1+) + L-asparagine zwitterion + glutamate(1-) + L-glutamine zwitterion + L-proline + L-histidine zwitterion + L-alanine zwitterion + L-serine + L-cysteine zwitterion + L-methionine zwitterion + L-phenylalanine + L-tryptophan zwitterion + AMP + GMP(3-) + CMP + UMP(2-) + dAMP + dGMP(2-) + dCMP(2-) + dTMP + glycogen + ATP => ADP + phosphate + biomass